MapMan bin: Coenzyme metabolism > lipoic acid biosynthesis > lipoyltransferase
Species: Lotus japonicus
Database: MapMan bin assignment (MapMan store resource 543)
Identifier: 7.15.2
Parent bin: Coenzyme metabolism > lipoic acid biosynthesis

Genes assigned to this bin (1):
- lotjagi5g1v0321900
